LPS O-antigen biosynthesis in Exilibacterium tricleocarpae

Class: Bacterial outer membrane biogenesis. Proteins placed by automatic annotation (unreviewed entries).

Member: dTDP-4-dehydrorhamnose reductase (EC 1.1.1.133). Genes: FKG94_19715 (A0A545T2B0)
  dTDP-beta-L-rhamnose + NADP(+) = dTDP-4-dehydro-beta-L-rhamnose + NADPH + H(+) [RHEA:21796]
